Organism: Gordonia lacunae. Proteins placed by automatic annotation (unreviewed entries).

Member: beta-ketoacyl-[acyl-carrier-protein] synthase III (EC 2.3.1.180). Genes: fabH (CA982_09735, A0A243QBG6)
  malonyl-[ACP] + acetyl-CoA + H(+) = 3-oxobutanoyl-[ACP] + CO2 + CoA [RHEA:12080]
Other members. Genes: acpP (CA982_22690, A0A243Q4K4)

Pathway: fatty acid biosynthesis (lipid metabolism) in Gordonia lacunae.
